Organism: Trifolium subterraneum. Proteins placed by automatic annotation (unreviewed entries).

Sub-pathway: XMP from IMP
Step 1 of 1: IMP dehydrogenase (EC 1.1.1.205). Genes: TSUD_322360 (A0A2Z6P4E9)
  IMP + NAD(+) + H2O = XMP + NADH + H(+) [RHEA:11708]

Pathway: XMP biosynthesis via de novo pathway (purine metabolism) in Trifolium subterraneum.
